Akkermansia muciniphila AMDK-4

Carbohydrate-active enzymes of this genome, by CAZy family (locus or protein name [GenBank protein]).
Taxonomy ID: 239935
Lineage: cellular organisms; Bacteria; Pseudomonadati; PVC group; Verrucomicrobiota; Verrucomicrobiia; Verrucomicrobiales; Akkermansiaceae; Akkermansia
Glycoside Hydrolases (GH) in 59 proteins; GlycosylTransferases (GT) in 47 proteins; Polysaccharide Lyases (PL) in 1 proteins; Carbohydrate Esterases (CE) in 4 proteins; Carbohydrate-Binding Modules (CBM) in 7 proteins

GH2 (6): CUC01_05600 [AYR32625.1]; CUC01_10005 [AYR33380.1]; CUC01_04280 [AYR33777.1]; CUC01_10015 [AYR33382.1]; CUC01_10010 [AYR33381.1]; CUC01_02790 [AYR32130.1]
GH3 (1): CUC01_07615 [AYR32966.1]
GH13 (3): CUC01_10155 [AYR33407.1]; CUC01_09215 [AYR33242.1]; CUC01_09530 [AYR33872.1]
GH16 (3): CUC01_07620 [AYR32967.1]; CUC01_02490 [AYR32082.1]; CUC01_03290 [AYR32215.1]
GH18 (1): CUC01_07335 [AYR32916.1]
GH20 (11): CUC01_05040 [AYR32521.1]; CUC01_08605 [AYR33141.1]; CUC01_01700 [AYR31944.1]; CUC01_02520 [AYR32087.1]; CUC01_09995 [AYR33379.1]; CUC01_09200 [AYR33239.1]; CUC01_05185 [AYR32548.1]; CUC01_07415 [AYR32929.1]; CUC01_07475 [AYR32941.1]; CUC01_08115 [AYR33837.1]; CUC01_08120 [AYR33059.1]
GH27 (1): CUC01_00895 [AYR31807.1]
GH29 (4): CUC01_05065 [AYR32524.1]; CUC01_07200 [AYR32894.1]; CUC01_02640 [AYR32109.1]; CUC01_06410 [AYR32758.1]
GH31 (1): CUC01_08885 [AYR33185.1]
GH31+CBM32 (1): CUC01_01820 [AYR31966.1]
GH33 (2): CUC01_09080 [AYR33215.1]; CUC01_03830 [AYR32307.1]
GH35 (1): CUC01_03055 [AYR32176.1]
GH35+CBM32 (1): CUC01_09895 [AYR33363.1]
GH36 (3): CUC01_02595 [AYR32100.1]; CUC01_04395 [AYR32405.1]; CUC01_06060 [AYR32696.1]
GH43 (2): CUC01_03435 [AYR33760.1]; CUC01_03430 [AYR32236.1]
GH57 (1): CUC01_08895 [AYR33187.1]
GH63 (1): CUC01_00475 [AYR31740.1]
GH77 (1): CUC01_10245 [AYR33425.1]
GH84 (1): CUC01_06945 [AYR32852.1]
GH89 (2): CUC01_06900 [AYR32844.1]; CUC01_00695 [AYR31777.1]
GH95 (2): CUC01_01245 [AYR31864.1]; CUC01_06200 [AYR32722.1]
GH97 (1): CUC01_11330 [AYR33619.1]
GH105 (1): CUC01_02550 [AYR32093.1]
GH109 (2): CUC01_02260 [AYR32042.1]; CUC01_07165 [AYR32888.1]
GH110 (1): CUC01_11085 [AYR33577.1]
GH141 (1): CUC01_09020 (fragment) [AYR33206.1]
GH177 (1): CUC01_00745 [AYR31782.1]
GH181 (1): CUC01_10635 [AYR33496.1]
GT2 (15): CUC01_01505 [AYR31908.1]; CUC01_02150 [AYR32020.1]; CUC01_04490 [AYR32421.1]; CUC01_07695 [AYR32980.1]; CUC01_10450 [AYR33464.1]; CUC01_03140 [AYR32188.1]; CUC01_10455 [AYR33465.1]; CUC01_02135 [AYR32017.1]; CUC01_02160 [AYR32022.1]; CUC01_09455 [AYR33286.1]; CUC01_03125 [AYR32186.1]; CUC01_03775 [AYR32298.1]; CUC01_07760 [AYR32993.1]; CUC01_07700 [AYR32981.1]; CUC01_03780 [AYR32299.1]
GT4 (11): CUC01_07755 [AYR32992.1]; CUC01_07725 [AYR32986.1]; CUC01_03115 [AYR32184.1]; CUC01_07750 [AYR32991.1]; CUC01_01465 [AYR31901.1]; CUC01_07745 [AYR32990.1]; CUC01_07720 [AYR32985.1]; CUC01_07715 [AYR32984.1]; CUC01_11420 [AYR33634.1]; CUC01_04805 (fragment) [AYR32479.1]; CUC01_08890 [AYR33186.1]
GT8 (3): CUC01_03145 [AYR32189.1]; CUC01_03770 [AYR32297.1]; CUC01_02170 [AYR32024.1]
GT9 (1): CUC01_03135 [AYR32187.1]
GT10 (1): CUC01_03110 [AYR32183.1]
GT11 (2): CUC01_02155 [AYR32021.1]; CUC01_01135 [AYR31848.1]
GT19 (1): CUC01_07930 [AYR33024.1]
GT26 (1): CUC01_02470 [AYR32078.1]
GT28 (2): CUC01_03635 (MurG) [AYR32273.1]; CUC01_02000 [AYR31993.1]
GT30 (1): CUC01_04625 [AYR32446.1]
GT32 (1): CUC01_01130 [AYR31847.1]
GT35 (1): CUC01_05940 [AYR32677.1]
GT51 (3): CUC01_00585 [AYR31757.1]; CUC01_07550 [AYR32956.1]; CUC01_06245 [AYR32731.1]
GT119 (1): CUC01_03640 [AYR32274.1]
GTnc (3): CUC01_07730 [AYR32987.1]; CUC01_03100 [AYR32181.1]; CUC01_03750 [AYR32294.1]
PL38 (1): CUC01_03020 [AYR32172.1]
CE4 (1): CUC01_10880 [AYR33539.1]
CE9 (1): CUC01_02120 (NagA) [AYR32014.1]
CE11 (1): CUC01_08635 [AYR33147.1]
CE20 (1): CUC01_04740 [AYR32466.1]
CBM32+GH123 (1): CUC01_02895 [AYR32149.1]
CBM50 (2): CUC01_02805 [AYR32132.1]; CUC01_03645 [AYR32275.1]
CBM51+GH110 (1): CUC01_04590 [AYR32440.1]
CBMnc (1): CUC01_11230 [AYR33603.1]